Fatty acid metabolism in Balaenoptera musculus

Class: Lipid metabolism. Proteins placed by automatic annotation (unreviewed entries).

Member: palmitoyl-CoA hydrolase (EC 3.1.2.2). Genes: ACOT11 (A0A8B8YKH5)
  hexadecanoyl-CoA + H2O = hexadecanoate + CoA + H(+) [RHEA:16645]
  tetradecanoyl-CoA + H2O = tetradecanoate + CoA + H(+) [RHEA:40119]
  dodecanoyl-CoA + H2O = dodecanoate + CoA + H(+) [RHEA:30135]
  butanoyl-CoA + H2O = butanoate + CoA + H(+) [RHEA:40111]
Member: unspecific monooxygenase (EC 1.14.14.1). Genes: LOC118882825 (A0A8B8VJL9)
  an organic molecule + reduced [NADPH--hemoprotein reductase] + O2 = an alcohol + oxidized [NADPH--hemoprotein reductase] + H2O + H(+) [RHEA:17149]
  (5Z,8Z,11Z,14Z,17Z)-eicosapentaenoate + reduced [NADPH--hemoprotein reductase] + O2 = 19-hydroxy-(5Z,8Z,11Z,14Z,17Z)-eicosapentaenoate + oxidized [NADPH--hemoprotein reductase] + H2O + H(+) [RHEA:39787]
  (5Z,8Z,11Z)-eicosatrienoate + reduced [NADPH--hemoprotein reductase] + O2 = 19-hydroxy-(5Z,8Z,11Z)-eicosatrienoate + oxidized [NADPH--hemoprotein reductase] + H2O + H(+) [RHEA:50076]
  dodecanoate + reduced [NADPH--hemoprotein reductase] + O2 = 11-hydroxydodecanoate + oxidized [NADPH--hemoprotein reductase] + H2O + H(+) [RHEA:39751]
  (4Z,7Z,10Z,13Z,16Z,19Z)-docosahexaenoate + reduced [NADPH--hemoprotein reductase] + O2 = 21-hydroxy-(4Z,7Z,10Z,13Z,16Z,19Z)-docosahexaenoate + oxidized [NADPH--hemoprotein reductase] + H2O + H(+) [RHEA:50088]
  tetradecanoate + reduced [NADPH--hemoprotein reductase] + O2 = 13-hydroxytetradecanoate + oxidized [NADPH--hemoprotein reductase] + H2O + H(+) [RHEA:50096]
Member: acetyl-CoA hydrolase (EC 3.1.2.1). Genes: ACOT12 (A0A8B8X5A4)
  butanoyl-CoA + H2O = butanoate + CoA + H(+) [RHEA:40111]
  acetyl-CoA + H2O = acetate + CoA + H(+) [RHEA:20289]
  hexanoyl-CoA + H2O = hexanoate + CoA + H(+) [RHEA:40115]
Other members. Genes: LOC118880819 (A0A8B8V7P2)
